Organism: Streptomyces zagrosensis. Proteins placed by automatic annotation (unreviewed entries).

Sub-pathway: 7,8-dihydroneopterin triphosphate from GTP
Step 1 of 1: GTP cyclohydrolase I (EC 3.5.4.16). Genes: folE (FHS42_006477, A0A7W9QFN0), folE (FHS42_005758, A0A7W9V2B4)
  GTP + H2O = 7,8-dihydroneopterin 3'-triphosphate + formate + H(+) [RHEA:17473]

Pathway: 7,8-dihydroneopterin triphosphate biosynthesis (cofactor biosynthesis) in Streptomyces zagrosensis.
